A KEGG organism pathway
Organism: Erythranthe guttata (spotted monkey flower) (Eukaryotes > Plants > Eudicots > Lopseed family)
Genes are placed on KEGG's reference pathway by orthology. The organism may not use every step.

## Reaction sequence 1
1) Phosphoenolpyruvate => Oxaloacetate. Orthophosphate + Oxaloacetate <=> H2O + Phosphoenolpyruvate + CO2 (R00345, EC 4.1.1.31). Catalysed by phosphoenolpyruvate carboxylase: 105953805, 105968070, 105970377, PPC4 (105974698).
2) Oxaloacetate <=> (S)-Malate. (S)-Malate + NADP+ <=> Oxaloacetate + NADPH + H+ (R00343, EC 1.1.1.82). Catalysed by malate dehydrogenase (NADP+): 105963464.
3) (S)-Malate <=> Pyruvate + CO2. (S)-Malate + NADP+ <=> Pyruvate + CO2 + NADPH + H+ (R00216, EC 1.1.1.40). Catalysed by malate dehydrogenase (oxaloacetate-decarboxylating)(NADP+): NADP-ME1 (105965499), 105967144, 105969295, 105959816, 105975989, 105977235.
4) Pyruvate <=> Phosphoenolpyruvate. ATP + Pyruvate + Orthophosphate <=> AMP + Phosphoenolpyruvate + Diphosphate (R00206, EC 2.7.9.1). Catalysed by pyruvate, orthophosphate dikinase: PPDK (105953366), 105976333.

## Reaction sequence 2
1) Pyruvate + Thiamin diphosphate => 2-(alpha-Hydroxyethyl)thiamine diphosphate. Pyruvate + Thiamin diphosphate <=> 2-(alpha-Hydroxyethyl)thiamine diphosphate + CO2 (R00014, EC 1.2.4.1). Catalysed by pyruvate dehydrogenase E1 component subunit alpha: 105967541, 105974673, 105950488; pyruvate dehydrogenase E1 component subunit beta: 105967722, 105957102, 105973491, 105962953, 105951661.
2) 2-(alpha-Hydroxyethyl)thiamine diphosphate + Enzyme N6-(lipoyl)lysine <=> [Dihydrolipoyllysine-residue acetyltransferase] S-acetyldihydrolipoyllysine + Thiamin diphosphate (R03270, EC 1.2.4.1). Catalysed by pyruvate dehydrogenase E1 component subunit alpha: 105967541, 105974673, 105950488; pyruvate dehydrogenase E1 component subunit beta: 105967722, 105957102, 105973491, 105962953, 105951661.
3) [Dihydrolipoyllysine-residue acetyltransferase] S-acetyldihydrolipoyllysine <=> Acetyl-CoA + Enzyme N6-(dihydrolipoyl)lysine. Acetyl-CoA + Enzyme N6-(dihydrolipoyl)lysine <=> CoA + [Dihydrolipoyllysine-residue acetyltransferase] S-acetyldihydrolipoyllysine (R02569, EC 2.3.1.12). Catalysed by pyruvate dehydrogenase E2 component (dihydrolipoyllysine-residue acetyltransferase): 105966107, LTA2 (105954100), EMB3003 (105974387), 105949833, 105975925, LTA3 (105977636).
Alternative to steps 1-3: Pyruvate => Acetyl-CoA. Pyruvate + CoA + NAD+ <=> Acetyl-CoA + CO2 + NADH + H+ (R00209, EC 1.2.1.104). Catalysed by pyruvate dehydrogenase E1 component subunit alpha: 105967541, 105974673, 105950488; pyruvate dehydrogenase E1 component subunit beta: 105967722, 105957102, 105973491, 105962953, 105951661; dihydrolipoyl dehydrogenase: 105954684, 105960526, 105949063, 105962785, 105962813; pyruvate dehydrogenase E2 component (dihydrolipoyllysine-residue acetyltransferase): 105966107, LTA2, EMB3003, 105949833, 105975925, LTA3.
4) Enzyme N6-(dihydrolipoyl)lysine <=> Enzyme N6-(lipoyl)lysine. Enzyme N6-(dihydrolipoyl)lysine + NAD+ <=> Enzyme N6-(lipoyl)lysine + NADH + H+ (R07618, EC 1.8.1.4). Catalysed by dihydrolipoyl dehydrogenase: 105954684, 105960526, 105949063, 105962785, 105962813.

## Further reactions
Oxaloacetate <=> (S)-Malate. (S)-Malate + NAD+ <=> Oxaloacetate + NADH + H+ (R00342, EC 1.1.1.37). Catalysed by malate dehydrogenase: 105949824, 105963043, 105952477; malate dehydrogenase: 105956097, 105959766, MDH (105972565), 105973771.
Phosphoenolpyruvate => Pyruvate. ATP + Pyruvate <=> ADP + Phosphoenolpyruvate (R00200, EC 2.7.1.40). Catalysed by pyruvate kinase: 105954273, 105967278, 105956735, 105969625, 105971647, PKP-BETA1 (105971837), 105973493, 105963221, 105976638, PKP3 (105976648), 105977502, 105952833, 105977665.
Acetyl phosphate => Acetate. Acetyl phosphate + H2O <=> Acetate + Orthophosphate (R00317, EC 3.6.1.7). Catalysed by acylphosphatase: 105956552.
Acetate <=> Acetyl adenylate. ATP + Acetate <=> Diphosphate + Acetyl adenylate (R00316, EC 6.2.1.1). Catalysed by acetyl-CoA synthetase: ACS (105964108); acetate/butyrate---CoA ligase: 105949018, 105960781.
Acetyl adenylate <=> Acetyl-CoA. Acetyl adenylate + CoA <=> AMP + Acetyl-CoA (R00236, EC 6.2.1.1). Catalysed by acetyl-CoA synthetase: ACS; acetate/butyrate---CoA ligase: 105949018, 105960781.
Acetyl-CoA => Acetoacetyl-CoA. 2 Acetyl-CoA <=> CoA + Acetoacetyl-CoA (R00238, EC 2.3.1.9). Catalysed by acetyl-CoA C-acetyltransferase: AACT1 (105969066), ACAT2 (105951914).
Acetyl-CoA => (S)-Malate. (S)-Malate + CoA <=> Acetyl-CoA + H2O + Glyoxylate (R00472, EC 2.3.3.9). Catalysed by malate synthase: MLS (105974149).
(S)-Malate <=> Pyruvate. (S)-Malate + NAD+ <=> Pyruvate + CO2 + NADH + H+ (R00214, EC 1.1.1.39). Catalysed by malate dehydrogenase (decarboxylating): NAD-ME2 (105963770), NAD-ME1 (105952445).
Acetyl-CoA => Malonyl-CoA. ATP + Acetyl-CoA + HCO3- <=> ADP + Orthophosphate + Malonyl-CoA (R00742, EC 6.4.1.2). Catalysed by acetyl-CoA carboxylase, biotin carboxylase subunit: CAC2 (105960006); acetyl-CoA carboxylase carboxyl transferase subunit alpha: 105953032, 105970001, 105964443; acetyl-CoA carboxylase biotin carboxyl carrier protein: 105955448, 105955614, BCCP2 (105964428); acetyl-CoA carboxylase / biotin carboxylase 1: ACC1 (105950975).
Acetyl-CoA => alpha-Isopropylmalate. alpha-Isopropylmalate + CoA <=> Acetyl-CoA + 3-Methyl-2-oxobutanoic acid + H2O (R01213, EC 2.3.3.13). Catalysed by 2-isopropylmalate synthase: 105970728.
(R)-Lactate => Pyruvate. (R)-Lactate + 2 Ferricytochrome c <=> Pyruvate + 2 Ferrocytochrome c + 2 H+ (R00197, EC 1.1.2.4). Catalysed by D-lactate dehydrogenase (cytochrome): 105950010.
Oxaloacetate <=> Phosphoenolpyruvate. ATP + Oxaloacetate <=> ADP + Phosphoenolpyruvate + CO2 (R00341, EC 4.1.1.49). Catalysed by phosphoenolpyruvate carboxykinase (ATP): 105953491, 105959306, 105972638, PCK2 (105973810), 105961578.
Phosphoenolpyruvate => Pyruvate. Nucleoside triphosphate + Pyruvate <=> NDP + Phosphoenolpyruvate (R02320, EC 2.7.1.40). Catalysed by pyruvate kinase: 105954273, 105967278, 105956735, 105969625, 105971647, PKP-BETA1, 105973493, 105963221, 105976638, PKP3, 105977502, 105952833, 105977665.
(S)-Malate <=> Fumarate. (S)-Malate <=> Fumarate + H2O (R01082, EC 4.2.1.2). Catalysed by fumarate hydratase, class II: 105954747.
(S)-Lactate <=> Pyruvate. (S)-Lactate + NAD+ <=> Pyruvate + NADH + H+ (R00703, EC 1.1.1.27). Catalysed by L-lactate dehydrogenase: 105963250.
Ethanol <=> Acetaldehyde. Ethanol + NADP+ <=> Acetaldehyde + NADPH + H+ (R00746, EC 1.1.1.2). Catalysed by alcohol dehydrogenase (NADP+): 105952983, CHLAKR (105952982), 105952984.
Acetaldehyde <=> Acetate. Acetaldehyde + NAD+ + H2O <=> Acetate + NADH + H+ (R00710, EC 1.2.1.3). Catalysed by aldehyde dehydrogenase (NAD+): ALDH3H1 (105973045), 105974327, 105974754, 105952211, 105964154, 105964845, ALDH3F1 (105964998); aldehyde dehydrogenase family 7 member A1: 105955918, 105975985.
Ethanol <=> Acetaldehyde. Ethanol + NAD+ <=> Acetaldehyde + NADH + H+ (R00754, EC 1.1.1.1). Catalysed by alcohol dehydrogenase: 105960042, 105975019; S-(hydroxymethyl)glutathione dehydrogenase / alcohol dehydrogenase: 105958776, HOT5 (105950203), 105950802, 105977073; alcohol dehydrogenase class-P: 105972950, 105972951, 105950780.
(R)-S-Lactoylglutathione => (R)-Lactate. (R)-S-Lactoylglutathione + H2O <=> Glutathione + (R)-Lactate (R01736, EC 3.1.2.6). Catalysed by hydroxyacylglutathione hydrolase: GLX2-1 (105954020), GLY2 (105960369).
Methylglyoxal => (R)-Lactate. (R)-Lactate <=> Methylglyoxal + H2O (R09796, EC 4.2.1.130). Catalysed by D-lactate dehydratase: DJ1D (105961840).
(R)-S-Lactoylglutathione <=> Methylglyoxal. (R)-S-Lactoylglutathione <=> Glutathione + Methylglyoxal (R02530, EC 4.4.1.5). Catalysed by lactoylglutathione lyase: 105965508, GLX1 (105968790), 105949112.

Name of this pathway: Pyruvate metabolism - Erythranthe guttata (spotted monkey flower)
KEGG pathway egt00620
Class: Metabolism > Carbohydrate metabolism

## Modules complete in this genome
C4-dicarboxylic acid cycle, NADP - malic enzyme type (M00172)
CAM (Crassulacean acid metabolism), dark (M00168)
Pyruvate oxidation, pyruvate => acetyl-CoA (M00307)
CAM (Crassulacean acid metabolism), light (M00169)
